Fatty acid degradation in Ruegeria sp. (strain TM1040)
Subsystem of Path2Models BMID000000140659, a genome-scale metabolic model of Ruegeria sp. (strain TM1040). It holds 40 reactions and 47 genes.
The model assigns no subsystems; reactions are grouped by the KEGG pathway of their KEGG reaction, so a group may be only a fragment of its pathway. Arrows are two-way because the pipeline did not curate directions.

1. Butanoyl-CoA:oxygen 2-oxidoreductase, EC 1.3.3.6, 1.3.8.1, 1.3.8.7, 1.3.99.-, 1.3.99.2, 1.3.99.3
   H(+) + crotonoyl-CoA(4-) + FADH2 <-> H(+) + butanoyl-CoA + FAD  (intracellular)
   Genes: TM1040_2796 or TM1040_2239

2. butanoyl-CoA:acetyl-CoA C-butanoyltransferase, EC 2.3.1.155, 2.3.1.16, 2.3.1.9
   CoA + 3-oxohexanoyl-CoA <-> acetyl-CoA(4-) + butanoyl-CoA  (intracellular)
   Genes: TM1040_0067 or TM1040_1561 or TM1040_2790 or TM1040_3026 or TM1040_3272 or TM1040_3735 or TM1040_0361

3. Hexanoyl-CoA:acetyl-CoA C-acyltransferase, EC 2.3.1.155, 2.3.1.16, 2.3.1.9
   CoA + 3-oxooctanoyl-CoA <-> acetyl-CoA(4-) + hexanoyl-CoA  (intracellular)
   Genes: TM1040_0361

4. Octanoyl-CoA:acetyl-CoA C-acyltransferase, EC 2.3.1.155, 2.3.1.16, 2.3.1.9
   CoA + 3-oxodecanoyl-CoA <-> acetyl-CoA(4-) + octanoyl-CoA(4-)  (intracellular)
   Genes: TM1040_0361

5. Decanoyl-CoA:acetyl-CoA C-acyltransferase, EC 2.3.1.155, 2.3.1.16, 2.3.1.9
   CoA + 3-oxolauroyl-CoA <-> acetyl-CoA(4-) + decanoyl-CoA  (intracellular)
   Genes: TM1040_0361

6. Lauroyl-CoA:acetyl-CoA C-acyltransferase, EC 2.3.1.155, 2.3.1.16, 2.3.1.9
   CoA + 3-oxotetradecanoyl-CoA <-> acetyl-CoA(4-) + lauroyl-CoA(4-)  (intracellular)
   Genes: TM1040_0361

7. myristoyl-CoA:acetylCoA C-myristoyltransferase, EC 2.3.1.155, 2.3.1.16, 2.3.1.9
   CoA + 3-oxopalmitoyl-CoA(4-) <-> acetyl-CoA(4-) + myristoyl-CoA(4-)  (intracellular)
   Genes: TM1040_0361

8. Acetyl-CoA:acetyl-CoA C-acetyltransferase, EC 2.3.1.16, 2.3.1.9
   CoA + acetoacetyl-CoA(4-) <-> 2 acetyl-CoA(4-)  (intracellular)
   Genes: TM1040_0067 or TM1040_1561 or TM1040_2790 or TM1040_3026 or TM1040_3272 or TM1040_3735

9. Tetradecanoyl-CoA:(acceptor) 2,3-oxidoreductase, EC 1.3.3.6, 1.3.8.7, 1.3.8.8, 1.3.8.9, 1.3.99.-, 1.3.99.13, 1.3.99.3
   H(+) + myristoyl-CoA(4-) + FAD <-> H(+) + FADH2 + trans-tetradec-2-enoyl-CoA  (intracellular)
   Genes: TM1040_2239

10. (S)-3-Hydroxytetradecanoyl-CoA hydro-lyase, EC 4.2.1.17, 4.2.1.74
   H2O + trans-tetradec-2-enoyl-CoA <-> (S)-3-hydroxytetradecanoyl-CoA  (intracellular)
   Genes: TM1040_1562

11. (S)-3-Hydroxytetradecanoyl-CoA:NAD+ oxidoreductase, EC 1.1.1.211, 1.1.1.35
   H(+) + NADH(2-) + 3-oxotetradecanoyl-CoA <-> (S)-3-hydroxytetradecanoyl-CoA + NAD(+)  (intracellular)
   Genes: TM1040_0360 or TM1040_1562

12. (S)-3-Hydroxybutanoyl-CoA:NAD+ oxidoreductase, EC 1.1.1.157, 1.1.1.211, 1.1.1.35
   H(+) + NADH(2-) + acetoacetyl-CoA(4-) <-> (S)-3-hydroxybutanoyl-CoA(4-) + NAD(+)  (intracellular)
   Genes: TM1040_0360 or TM1040_1562 or TM1040_2424

13. (S)-3-Hydroxybutanoyl-CoA hydro-lyase, EC 4.2.1.-, 4.2.1.116, 4.2.1.17, 4.2.1.55
   H2O + crotonoyl-CoA(4-) <-> (S)-3-hydroxybutanoyl-CoA(4-)  (intracellular)
   Genes: TM1040_1562 or TM1040_3030 or MetaCyc_GHCT_447_MONOMER or MetaCyc_GHCT_1120_MONOMER or MetaCyc_GHCT_1235_MONOMER or MetaCyc_GHCT_1460_MONOMER or MetaCyc_GHCT_2681_MONOMER

14. (S)-3-Hydroxybutanoyl-CoA 3-epimerase, EC 5.1.2.3
   (R)-3-hydroxybutanoyl-CoA(4-) <-> (S)-3-hydroxybutanoyl-CoA(4-)  (intracellular)
   Genes: TM1040_1562

15. (S)-hydroxyhexanoyl-CoA:NAD+ oxidoreductase, EC 1.1.1.211, 1.1.1.35
   H(+) + NADH(2-) + 3-oxohexanoyl-CoA <-> (S)-3-hydroxyhexanoyl-CoA + NAD(+)  (intracellular)
   Genes: TM1040_0360 or TM1040_1562

16. (S)-Hydroxyhexanoyl-CoA hydro-lyase, EC 4.2.1.-, 4.2.1.17, 4.2.1.74
   H2O + trans-hex-2-enoyl-CoA <-> (S)-3-hydroxyhexanoyl-CoA  (intracellular)
   Genes: TM1040_1562

17. (S)-hydroxyoctanoyl-CoA:NAD+ oxidoreductase, EC 1.1.1.211, 1.1.1.35
   H(+) + NADH(2-) + 3-oxooctanoyl-CoA <-> (S)-3-hydroxyoctanoyl-CoA + NAD(+)  (intracellular)
   Genes: TM1040_0360 or TM1040_1562

18. (S)-Hydroxyoctanoyl-CoA hydro-lyase, EC 4.2.1.17, 4.2.1.74
   H2O + trans-oct-2-enoyl-CoA <-> (S)-3-hydroxyoctanoyl-CoA  (intracellular)
   Genes: TM1040_1562

19. (S)-hydroxydecanoyl-CoA:NAD+ oxidoreductase, EC 1.1.1.211, 1.1.1.35
   H(+) + NADH(2-) + 3-oxodecanoyl-CoA <-> (S)-3-hydroxydecanoyl-CoA + NAD(+)  (intracellular)
   Genes: TM1040_0360 or TM1040_1562

20. (S)-Hydroxydecanoyl-CoA hydro-lyase, EC 4.2.1.17, 4.2.1.74
   H2O + trans-dec-2-enoyl-CoA <-> (S)-3-hydroxydecanoyl-CoA  (intracellular)
   Genes: TM1040_1562 or MetaCyc_GHCT_447_MONOMER or MetaCyc_GHCT_1120_MONOMER or MetaCyc_GHCT_1235_MONOMER or MetaCyc_GHCT_1460_MONOMER or MetaCyc_GHCT_2681_MONOMER

21. (S)-3-hydroxydodecanoyl-CoA:NAD+ oxidoreductase, EC 1.1.1.211, 1.1.1.35
   H(+) + NADH(2-) + 3-oxolauroyl-CoA <-> (S)-3-hydroxylauroyl-CoA + NAD(+)  (intracellular)
   Genes: TM1040_0360 or TM1040_1562

22. (S)-3-Hydroxydodecanoyl-CoA hydro-lyase, EC 4.2.1.17, 4.2.1.74
   H2O + trans-dodec-2-enoyl-CoA(4-) <-> (S)-3-hydroxylauroyl-CoA  (intracellular)
   Genes: TM1040_1562

23. primary_alcohol:NAD+ oxidoreductase, EC 1.1.1.1, 1.1.1.71
   H(+) + NADH(2-) + aldehyde <-> NAD(+) + a primary alcohol  (intracellular)
   Genes: TM1040_0040 or TM1040_0536 or MetaCyc_GHCT_3745_MONOMER or MetaCyc_GHCT_1468_MONOMER or MetaCyc_GHCT_1941_MONOMER or MetaCyc_GHCT_2270_MONOMER or MetaCyc_GHCT_2562_MONOMER

24. Alkane,reduced-rubredoxin:oxygen 1-oxidoreductase, EC 1.14.15.3
   A + dioxygen + a reduced rubredoxin <-> H2O + an oxidized rubredoxin + a primary alcohol  (intracellular)
   Genes: TM1040_2646

25. Fatty acid,reduced rubredoxin:oxygen oxidoreductase (omega-hydroxylating), EC 1.14.15.3
   H2O + an oxidized rubredoxin + omega-hydroxy fatty acid <-> dioxygen + a reduced rubredoxin + fatty acid anion  (intracellular)
   Genes: TM1040_2646

26. rubredoxin:NAD+ oxidoreductase, EC 1.18.1.1, 1.18.1.3, 1.18.1.4
   H(+) + 2 a reduced rubredoxin + NAD(+) <-> NADH(2-) + 2 an oxidized rubredoxin  (intracellular)
   Genes: TM1040_2471

27. Aldehyde:NAD+ oxidoreductase, EC 1.2.1.3, 1.2.1.5
   H2O + aldehyde + NAD(+) <-> 2 H(+) + NADH(2-) + fatty acid anion  (intracellular)
   Genes: TM1040_0074 or TM1040_0096 or TM1040_2655 or TM1040_3321 or TM1040_3381 or TM1040_3621 or MetaCyc_GHCT_3385_MONOMER or MetaCyc_GHCT_3441_MONOMER or MetaCyc_GHCT_74_MONOMER or MetaCyc_GHCT_96_MONOMER or MetaCyc_GHCT_447_MONOMER or MetaCyc_GHCT_2700_MONOMER or MetaCyc_GHCT_2828_MONOMER or MetaCyc_GHCT_525_MONOMER or MetaCyc_GHCT_3692_MONOMER

28. Fatty acid,reduced-flavoprotein:oxygen oxidoreductase (omega-hydroxylating), EC 1.14.15.3
   H2O + an oxidized flavoprotein + omega-hydroxy fatty acid <-> a reduced flavoprotein + dioxygen + fatty acid anion  (intracellular)
   Genes: TM1040_2646

29. Fatty acid,reduced-flaboprotein:oxygen oxidoreductase (RH-hydroxylating or -epoxidizing), EC 1.14.14.1
   2-hydroxy fatty acid + H2O + an oxidized flavoprotein <-> a reduced flavoprotein + dioxygen + fatty acid anion  (intracellular)
   Genes: TM1040_1816

30. aldehyde:acceptor oxidoreductase, EC 1.2.99.3, 1.2.99.6, 1.2.99.7
   H2O + aldehyde + an oxidized electron acceptor <-> H(+) + AH2 + fatty acid anion  (intracellular)
   Genes: MetaCyc_GHCT_3381_MONOMER

31. (S)-3-Hydroxyhexadecanoyl-CoA:NAD+ oxidoreductase, EC 1.1.1.211, 1.1.1.35
   H(+) + NADH(2-) + 3-oxopalmitoyl-CoA(4-) <-> NAD(+) + (S)-3-hydroxypalmitoyl-CoA  (intracellular)
   Genes: TM1040_0360 or TM1040_1562

32. (S)-3-Hydroxyhexadecanoyl-CoA hydro-lyase, EC 4.2.1.17, 4.2.1.74
   H2O + (E)-hexadec-2-enoyl-CoA <-> (S)-3-hydroxypalmitoyl-CoA  (intracellular)
   Genes: TM1040_1562

33. Lauroyl-CoA:(acceptor) 2,3-oxidoreductase, EC 1.3.3.6, 1.3.8.7, 1.3.8.8, 1.3.99.-, 1.3.99.13, 1.3.99.3
   H(+) + lauroyl-CoA(4-) + FAD <-> H(+) + FADH2 + trans-dodec-2-enoyl-CoA(4-)  (intracellular)
   Genes: TM1040_2239

34. Decanoyl-CoA:(acceptor) 2,3-oxidoreductase, EC 1.3.3.6, 1.3.8.7, 1.3.8.8, 1.3.99.-, 1.3.99.13, 1.3.99.3
   H(+) + FADH2 + trans-dec-2-enoyl-CoA <-> H(+) + decanoyl-CoA + FAD  (intracellular)
   Genes: TM1040_2239

35. Octanoyl-CoA:oxygen 2-oxidoreductase, EC 1.3.3.6, 1.3.8.7, 1.3.8.8, 1.3.99.-, 1.3.99.13, 1.3.99.3
   H(+) + octanoyl-CoA(4-) + FAD <-> H(+) + FADH2 + trans-oct-2-enoyl-CoA  (intracellular)
   Genes: TM1040_2239

36. Hexanoyl-CoA:(acceptor) 2,3-oxidoreductase, EC 1.3.3.6, 1.3.8.1, 1.3.8.7, 1.3.8.8, 1.3.99.-, 1.3.99.13, 1.3.99.2, 1.3.99.3
   H(+) + FADH2 + trans-hex-2-enoyl-CoA <-> H(+) + hexanoyl-CoA + FAD  (intracellular)
   Genes: TM1040_2796 or TM1040_2239

37. cis,cis-3,6-Dodecadienoyl-CoA delta3-cis-delta2-trans-isomerase, EC 5.3.3.8
   trans,cis-Lauro-2,6-dienoyl-CoA <-> cis,cis-3,6-Dodecadienoyl-CoA  (intracellular)
   Genes: TM1040_1562

38. Glutaryl-CoA:(acceptor) 2,3-oxidoreductase (decarboxylating), EC 1.3.8.6, 1.3.99.7
   H(+) + CO(2) + crotonoyl-CoA(4-) + FADH2 <-> 2 H(+) + glutaryl-CoA(5-) + FAD  (intracellular)
   Genes: TM1040_1255

39. Palmitoyl-CoA:oxygen 2-oxidoreductase, EC 1.3.3.6, 1.3.8.7, 1.3.8.8, 1.3.8.9, 1.3.99.-, 1.3.99.13, 1.3.99.3
   H(+) + palmitoyl-CoA + FAD <-> H(+) + FADH2 + (E)-hexadec-2-enoyl-CoA  (intracellular)
   Genes: TM1040_2239

40. Palmitate:CoA ligase (AMP-forming), EC 6.2.1.12, 6.2.1.3
   diphosphate(3-) + AMP + palmitoyl-CoA <-> palmitate + CoA + ATP  (intracellular)
   Genes: TM1040_0113 or TM1040_2789 or TM1040_3271